spermatogenic failure 93
Mus musculus, Rat Genome Database disease ontology annotations

A spermatogenic failure characterized by nonosbtructive azoospermia or multiple morphologic abnormalities of the sperm flagella and markedly reduced progressive sperm motility that has material basis in homozygous mutation in the STK33 gene on chromosome 11p15.4.

Identifier: DOID:0070592
Synonyms: SPGF93
Parent terms: is a autosomal recessive disease; is a spermatogenic failure
Evidence codes: ISO sequence orthology

Genes annotated directly (1):
- Stk33 (serine/threonine kinase 33): ISO from ClinVar; ISO from OMIM
